Riboflavin/FAD biosynthesis in Candidatus Micrarchaeum A DKE

Genome GCF_016806735.1 (Other_Archaea); 1 of 12 orthologous groups present.

- ribA, GTP cyclohydrolase II (COG0807; EC 3.5.4.25): Micr_RS02390 (WP_203135057.1, 253 aa), Micr_RS04920 (WP_203134562.1, 239 aa)
Not found in this genome: gch3 (COG2429), ArfB (COG1402), RibD1 (COG0117), RibD2 (COG1985), RibB (COG0108), RibE (COG0054), RibC (COG0307), RibCA (COG1731), RifK (COG1339), RibF1 (COG0196), RibL (COG0615)
